Pathway: Phenylalanine, tyrosine and tryptophan biosynthesis - Desulfarculus baarsii
KEGG pathway dbr00400
Organism: Desulfarculus baarsii (Prokaryotes > Bacteria > Thermodesulfobacteriota > Desulfarculus)
Genes are placed on KEGG's reference pathway by orthology. The organism may not use every step.
Class: Metabolism > Amino acid metabolism

## Shikimate pathway, phosphoenolpyruvate + erythrose-4P => chorismate (module M00022, complete in this genome)
Step 1: Phosphoenolpyruvate + D-Erythrose 4-phosphate => 2-Dehydro-3-deoxy-D-arabino-heptonate 7-phosphate. Phosphoenolpyruvate + D-Erythrose 4-phosphate + H2O <=> 2-Dehydro-3-deoxy-D-arabino-heptonate 7-phosphate + Orthophosphate (R01826, EC 2.5.1.54). Catalysed by 3-deoxy-7-phosphoheptulonate synthase: Deba_3215, Deba_0480, Deba_1893.
Step 2: 2-Dehydro-3-deoxy-D-arabino-heptonate 7-phosphate => 3-Dehydroquinate. 2-Dehydro-3-deoxy-D-arabino-heptonate 7-phosphate <=> 3-Dehydroquinate + Orthophosphate (R03083, EC 4.2.3.4). Catalysed by shikimate kinase / 3-dehydroquinate synthase: Deba_3218.
Step 3: 3-Dehydroquinate <=> 3-Dehydroshikimate. 3-Dehydroquinate <=> 3-Dehydroshikimate + H2O (R03084, EC 4.2.1.10). Catalysed by 3-dehydroquinate dehydratase II: Deba_3220.
Step 4: 3-Dehydroshikimate <=> Shikimate. Shikimate + NADP+ <=> 3-Dehydroshikimate + NADPH + H+ (R02413, EC 1.1.1.25). Catalysed by shikimate dehydrogenase: Deba_3217.
Step 5: Shikimate => Shikimate 3-phosphate. ATP + Shikimate <=> ADP + Shikimate 3-phosphate (R02412, EC 2.7.1.71). Catalysed by shikimate kinase: Deba_1852; shikimate kinase / 3-dehydroquinate synthase: Deba_3218.
Step 6: Shikimate 3-phosphate <=> 5-O-(1-Carboxyvinyl)-3-phosphoshikimate. Phosphoenolpyruvate + Shikimate 3-phosphate <=> Orthophosphate + 5-O-(1-Carboxyvinyl)-3-phosphoshikimate (R03460, EC 2.5.1.19). Catalysed by 3-phosphoshikimate 1-carboxyvinyltransferase: Deba_3216.
Step 7: 5-O-(1-Carboxyvinyl)-3-phosphoshikimate => Chorismate. 5-O-(1-Carboxyvinyl)-3-phosphoshikimate <=> Chorismate + Orthophosphate (R01714, EC 4.2.3.5). Catalysed by chorismate synthase: Deba_3219.

## Tryptophan biosynthesis, chorismate => tryptophan (module M00023, complete in this genome)
Step 1: Chorismate => Anthranilate. Chorismate + Ammonia <=> Anthranilate + Pyruvate + H2O (R00985, EC 4.1.3.27). Catalysed by anthranilate synthase component I: Deba_3213; anthranilate synthase component II: Deba_3214. Alternatively: Chorismate + L-Glutamine <=> Anthranilate + Pyruvate + L-Glutamate (R00986, EC 4.1.3.27). Catalysed by anthranilate synthase component I: Deba_3213; anthranilate synthase component II: Deba_3214.
Step 2: Anthranilate <=> N-(5-Phospho-D-ribosyl)anthranilate. N-(5-Phospho-D-ribosyl)anthranilate + Diphosphate <=> Anthranilate + 5-Phospho-alpha-D-ribose 1-diphosphate (R01073, EC 2.4.2.18). Catalysed by anthranilate phosphoribosyltransferase: Deba_0636.
Step 3: N-(5-Phospho-D-ribosyl)anthranilate <=> 1-(2-Carboxyphenylamino)-1-deoxy-D-ribulose 5-phosphate (R03509, EC 5.3.1.24). Catalysed by phosphoribosylanthranilate isomerase: Deba_0634.
Step 4: 1-(2-Carboxyphenylamino)-1-deoxy-D-ribulose 5-phosphate <=> Indoleglycerol phosphate. 1-(2-Carboxyphenylamino)-1-deoxy-D-ribulose 5-phosphate <=> Indoleglycerol phosphate + CO2 + H2O (R03508, EC 4.1.1.48). Catalysed by indole-3-glycerol phosphate synthase: Deba_0635.
Step 5: Indoleglycerol phosphate <=> L-Tryptophan. L-Serine + Indoleglycerol phosphate <=> L-Tryptophan + D-Glyceraldehyde 3-phosphate + H2O (R02722, EC 4.2.1.20). Catalysed by tryptophan synthase alpha chain: Deba_0632; tryptophan synthase beta chain: Deba_0633; tryptophan synthase beta chain: Deba_0300.

## Further reactions
  Chorismate <=> Prephenate (R01715, EC 5.4.99.5). Catalysed by chorismate mutase / prephenate dehydratase: Deba_0479.
  Prephenate => Phenylpyruvate. Prephenate <=> Phenylpyruvate + H2O + CO2 (R01373, EC 4.2.1.51). Catalysed by chorismate mutase / prephenate dehydratase: Deba_0479.
  Phenylpyruvate <=> L-Phenylalanine. L-Phenylalanine + 2-Oxoglutarate <=> Phenylpyruvate + L-Glutamate (R00694, EC 2.6.1.1, 2.6.1.9). Catalysed by aspartate aminotransferase: Deba_1979; histidinol-phosphate aminotransferase: Deba_2712; aspartate aminotransferase: Deba_1734.
  3-(4-Hydroxyphenyl)pyruvate <=> L-Tyrosine. L-Tyrosine + 2-Oxoglutarate <=> 3-(4-Hydroxyphenyl)pyruvate + L-Glutamate (R00734, EC 2.6.1.1, 2.6.1.9). Catalysed by aspartate aminotransferase: Deba_1979; histidinol-phosphate aminotransferase: Deba_2712; aspartate aminotransferase: Deba_1734.
  L-Arogenate => L-Phenylalanine. L-Arogenate <=> L-Phenylalanine + H2O + CO2 (R00691, EC 4.2.1.51). Catalysed by chorismate mutase / prephenate dehydratase: Deba_0479.
  Indoleglycerol phosphate <=> Indole. Indoleglycerol phosphate <=> Indole + D-Glyceraldehyde 3-phosphate (R02340, EC 4.2.1.20). Catalysed by tryptophan synthase alpha chain: Deba_0632; tryptophan synthase beta chain: Deba_0633; tryptophan synthase beta chain: Deba_0300.
  Indole => L-Tryptophan. L-Serine + Indole <=> L-Tryptophan + H2O (R00674, EC 4.2.1.20). Catalysed by tryptophan synthase alpha chain: Deba_0632; tryptophan synthase beta chain: Deba_0633; tryptophan synthase beta chain: Deba_0300.

## Modules complete in this genome
  Shikimate pathway, phosphoenolpyruvate + erythrose-4P => chorismate (M00022)
  Tryptophan biosynthesis, chorismate => tryptophan (M00023)
